Organism: Methylophilales bacterium MBRS-H7. Proteins placed by automatic annotation (unreviewed entries).

Sub-pathway: 5-phospho-alpha-D-ribose 1-diphosphate from D-ribose 5-phosphate (route I)
Step 1 of 1: ribose-phosphate diphosphokinase (EC 2.7.6.1). Genes: prs (VI33_05315, A0A0H4J2W8)
  D-ribose 5-phosphate + ATP = 5-phospho-alpha-D-ribose 1-diphosphate + AMP + H(+) [RHEA:15609]

Pathway: 5-phospho-alpha-D-ribose 1-diphosphate biosynthesis (metabolic intermediate biosynthesis) in Methylophilales bacterium MBRS-H7.
